Sterol biosynthesis

Organism: Theobroma cacao
Source: Plant Reactome R-TCA-1119370; GO: sterol biosynthetic process (GO:0016126)

Inferred computationally, by protein orthology, from the curated rice pathway; names of forms and residue numbers follow that pathway's proteins.

Parent pathway: Secondary metabolism

Steps, following the curated links (steps without a link are placed after those that make their inputs):

Step 1. (4alpha)-methyl-(5alpha)-ergosta-8,14,24(28)-trien-3beta-ol+NADPH->4alpha-methylfecosterol+NADP+
Equation: (4alpha)-methyl-(5alpha)-ergosta-8,14,24(28)-trien-3beta-ol + NADPH → 4alpha-methylfecosterol + NADP+
Compartment: cytosol
Enzyme or catalyst: TCM_022431, Delta14-sterol reductase activity (EC 1.3.1.70)
Followed by: step 2

Step 2. 4alpha-methylfecosterol->24-methylenelophenol
Equation: 4alpha-methylfecosterol → 24-methylenelophenol
Compartment: cytosol
Enzyme or catalyst: TCM_003533, cholestenol delta-isomerase activity (EC 5.3.3.5)
Where:
  24-methylenelophenol = 24-methylidenelophenol
Followed by: step 3

Step 3. 24-methylenesterol C-methyltransferase
Equation: 24-methylenelophenol + AdoMet → 24-ethylidenelophenol + AdoHcy
Compartment: cytosol
Enzyme or catalyst: TCM_034303, 24-methylenesterol C-methyltransferase activity (EC 2.1.1.143)
Where:
  AdoMet = S-adenosyl-L-methionine zwitterion
  24-ethylidenelophenol = (Z)-24-ethylidenelophenol
  AdoHcy = S-adenosyl-L-homocysteine zwitterion

Step 4. Farnesyl-diphosphate farnesyltransferase
Equation: FAPP → PPi + PSQPP
Compartment: cytosol
Enzyme or catalyst: TCM_006798, obsolete farnesyl-diphosphate farnesyltransferase activity (EC 2.5.1.21)
Where:
  FAPP = 2-trans,6-trans-farnesyl diphosphate(3-)
  PSQPP = presqualene diphosphate
Followed by: step 5

Step 5. presqualene diphosphate+NAD(P)H->squalene+NAD(P)++diphosphate
Equation: PSQPP + NAD(P)H → SQNE + NAD(P)+ + PPi
Compartment: cytosol
Enzyme or catalyst: TCM_006798, obsolete farnesyl-diphosphate farnesyltransferase activity (EC 2.5.1.21)
Where:
  NAD(P)H = any of NADH, NADPH
  SQNE = squalene
  NAD(P)+ = any of NAD+, NADP+

Step 6. S-adenosyl-L-methionine+cycloartenol->S-adenosyl-L-homocysteine+24-methylenecycloartenol
Equation: AdoMet + cycloartenol → AdoHcy + 24-methylenecycloartenol
Compartment: cytosol
Enzyme or catalyst: Homologues of cycloartenol-C-24-methyltransferase 1 (LOC_OS07G10600.1), sterol 24-C-methyltransferase activity (EC 2.1.1.41)
Where:
  Homologues of cycloartenol-C-24-methyltransferase 1 (LOC_OS07G10600.1) = any of TCM_024686, TCM_046705, TCM_046707, TCM_046706

Step 7. 5-dehydro episterol+NADPH->24-methylenecholesterol+NADP+
Equation: 5-dehydro episterol + NADPH → 24-methylenecholesterol + NADP+
Compartment: cytosol
Enzyme or catalyst: TCM_027799, 7-dehydrocholesterol reductase activity (EC 1.3.1.21)

Participating genes (9): TCM_003533, TCM_006798, TCM_022431, TCM_024686, TCM_027799, TCM_034303, TCM_046705, TCM_046706, TCM_046707